Pathway: Folate biosynthesis - Picosynechococcus sp. PCC 7002
KEGG pathway syp00790
Organism: Picosynechococcus sp. PCC 7002 (Prokaryotes > Bacteria > Cyanobacteriota > Picosynechococcus)
Projected from a reference pathway through KEGG orthologs, so not all of it need apply to this organism.
Class: Metabolism > Metabolism of cofactors and vitamins

## PreQ1 biosynthesis, GTP => 7-Aminomethyl-7-deazaguanine (module M00988, complete in this genome)
1) GTP => Formamidopyrimidine nucleoside triphosphate. GTP + H2O <=> Formamidopyrimidine nucleoside triphosphate (R00428, EC 3.5.4.16). Catalysed by GTP cyclohydrolase IA: folE-II (SYNPCC7002_G0128), folE (SYNPCC7002_A2444).
2) Formamidopyrimidine nucleoside triphosphate => 2,5-Diaminopyrimidine nucleoside triphosphate. Formamidopyrimidine nucleoside triphosphate + H2O <=> 2,5-Diaminopyrimidine nucleoside triphosphate + Formate (R05046, EC 3.5.4.16). Catalysed by GTP cyclohydrolase IA: folE-II, folE.
3) 2,5-Diaminopyrimidine nucleoside triphosphate <=> 2,5-Diamino-6-(5'-triphosphoryl-3',4'-trihydroxy-2'-oxopentyl)-amino-4-oxopyrimidine (R05048, EC 3.5.4.16). Catalysed by GTP cyclohydrolase IA: folE-II, folE.
4) 2,5-Diamino-6-(5'-triphosphoryl-3',4'-trihydroxy-2'-oxopentyl)-amino-4-oxopyrimidine => 7,8-Dihydroneopterin 3'-triphosphate. 7,8-Dihydroneopterin 3'-triphosphate + H2O <=> 2,5-Diamino-6-(5'-triphosphoryl-3',4'-trihydroxy-2'-oxopentyl)-amino-4-oxopyrimidine (R04639, EC 3.5.4.16). Catalysed by GTP cyclohydrolase IA: folE-II, folE.
5) 7,8-Dihydroneopterin 3'-triphosphate => 6-Carboxy-5,6,7,8-tetrahydropterin. 7,8-Dihydroneopterin 3'-triphosphate + H2O <=> 6-Carboxy-5,6,7,8-tetrahydropterin + Acetaldehyde + Triphosphate (R09959, EC 4.1.2.50). Catalysed by 6-pyruvoyltetrahydropterin/6-carboxytetrahydropterin synthase: SYNPCC7002_A0457.
6) 6-Carboxy-5,6,7,8-tetrahydropterin => 7-Carboxy-7-carbaguanine. 6-Carboxy-5,6,7,8-tetrahydropterin <=> 7-Carboxy-7-carbaguanine + Ammonia (R10002, EC 4.3.99.3). Catalysed by 7-carboxy-7-deazaguanine synthase: SYNPCC7002_A0280.
7) 7-Carboxy-7-carbaguanine => 7-Cyano-7-carbaguanine. 2 ATP + Ammonia + 7-Carboxy-7-carbaguanine <=> 2 AMP + 2 Diphosphate + 7-Cyano-7-carbaguanine (R09978, EC 6.3.4.20). Catalysed by 7-cyano-7-deazaguanine synthase: SYNPCC7002_A0281.
8) 7-Cyano-7-carbaguanine => 7-Aminomethyl-7-carbaguanine. 7-Aminomethyl-7-carbaguanine + 2 NADP+ <=> 7-Cyano-7-carbaguanine + 2 NADPH + 2 H+ (R07605, EC 1.7.1.13). Catalysed by 7-cyano-7-deazaguanine reductase: SYNPCC7002_A1563.

## Molybdenum cofactor biosynthesis, GTP => molybdenum cofactor (module M00880, complete in this genome)
1) GTP => (8S)-3',8-Cyclo-7,8-dihydroguanosine 5'-triphosphate. GTP + S-Adenosyl-L-methionine + Reduced acceptor <=> (8S)-3',8-Cyclo-7,8-dihydroguanosine 5'-triphosphate + 5'-Deoxyadenosine + L-Methionine + Acceptor (R09394, EC 4.1.99.22). Catalysed by GTP 3',8-cyclase: moaA (SYNPCC7002_A1361).
2) (8S)-3',8-Cyclo-7,8-dihydroguanosine 5'-triphosphate => Precursor Z. (8S)-3',8-Cyclo-7,8-dihydroguanosine 5'-triphosphate + H2O <=> Precursor Z + Diphosphate (R11372, EC 4.6.1.17). Catalysed by cyclic pyranopterin monophosphate synthase: moaC (SYNPCC7002_A2292).
3) Precursor Z => Molybdopterin. Precursor Z + 2 Thiocarboxy-[sulfur-carrier protein] <=> Molybdopterin + 2 Sulfur-carrier protein (R09395, EC 2.8.1.12). Catalysed by molybdopterin synthase catalytic subunit: moaE (SYNPCC7002_A1690).
4) Molybdopterin => Adenylated molybdopterin. ATP + Molybdopterin <=> Diphosphate + Adenylated molybdopterin (R09726, EC 2.7.7.75). Catalysed by molybdopterin adenylyltransferase: moaB (SYNPCC7002_A0565).
5) Adenylated molybdopterin => Molybdoenzyme molybdenum cofactor. Adenylated molybdopterin + Molybdate <=> Molybdoenzyme molybdenum cofactor + AMP + H2O (R09735, EC 2.10.1.1). Catalysed by molybdopterin molybdotransferase: moeA (SYNPCC7002_A0771).

## Further reactions
  6-(Hydroxymethyl)-7,8-dihydropterin => 6-Hydroxymethyl-7,8-dihydropterin diphosphate. ATP + 6-(Hydroxymethyl)-7,8-dihydropterin <=> AMP + 6-Hydroxymethyl-7,8-dihydropterin diphosphate (R03503, EC 2.7.6.3). Catalysed by 2-amino-4-hydroxy-6-hydroxymethyldihydropteridine diphosphokinase: folK (SYNPCC7002_A2561), folK (SYNPCC7002_A0306).
  6-(Hydroxymethyl)-7,8-dihydropterin => Dihydropteroate. 6-(Hydroxymethyl)-7,8-dihydropterin + 4-Aminobenzoate <=> Dihydropteroate + H2O (R03066, EC 2.5.1.15). Catalysed by dihydropteroate synthase: folP (SYNPCC7002_A1294).
  6-Hydroxymethyl-7,8-dihydropterin diphosphate => Dihydropteroate. 6-Hydroxymethyl-7,8-dihydropterin diphosphate + 4-Aminobenzoate <=> Diphosphate + Dihydropteroate (R03067, EC 2.5.1.15). Catalysed by dihydropteroate synthase: folP.
  Dihydropteroate => Dihydrofolate. ATP + Dihydropteroate + L-Glutamate <=> ADP + Orthophosphate + Dihydrofolate (R02237, EC 6.3.2.12, 6.3.2.17). Catalysed by dihydrofolate synthase / folylpolyglutamate synthase: folC (SYNPCC7002_A0401).
  GTP => 2,5-Diamino-6-(5-phospho-D-ribosylamino)pyrimidin-4(3H)-one. GTP + 4 H2O <=> Formate + 2,5-Diamino-6-(5-phospho-D-ribosylamino)pyrimidin-4(3H)-one + 2 Orthophosphate (R00425, EC 3.5.4.25). Catalysed by 3,4-dihydroxy 2-butanone 4-phosphate synthase / GTP cyclohydrolase II: ribAB (SYNPCC7002_A0427).
  7,8-Dihydroneopterin 3'-triphosphate => 6-Pyruvoyltetrahydropterin. 7,8-Dihydroneopterin 3'-triphosphate <=> 6-Pyruvoyltetrahydropterin + Triphosphate (R04286, EC 4.2.3.12). Catalysed by 6-pyruvoyltetrahydropterin/6-carboxytetrahydropterin synthase: SYNPCC7002_A0457.
  7,8-Dihydroneopterin 3'-triphosphate <=> 7,8-Dihydromonapterin 3'-triphosphate (R11082, EC 5.1.99.7). Catalysed by D-erythro-7,8-dihydroneopterin triphosphate epimerase: folB (SYNPCC7002_A0307).
  Tetrahydrofolate <=> THF-L-glutamate. ATP + Tetrahydrofolate + L-Glutamate <=> ADP + Orthophosphate + THF-L-glutamate (R00942, EC 6.3.2.17). Catalysed by dihydrofolate synthase / folylpolyglutamate synthase: folC.
  4a-Hydroxytetrahydrobiopterin => Dihydrobiopterin. 4a-Hydroxytetrahydrobiopterin <=> Dihydrobiopterin + H2O (R04734, EC 4.2.1.96). Catalysed by 4a-hydroxytetrahydrobiopterin dehydratase: phhB (SYNPCC7002_A2812).
  7,8-Dihydrobiopterin => Tetrahydrobiopterin. Tetrahydrobiopterin + NADP+ <=> 7,8-Dihydrobiopterin + NADPH + H+ (R11765, EC 1.5.1.33). Catalysed by pteridine reductase: SYNPCC7002_A0308.
  Molybdoenzyme molybdenum cofactor => Guanylyl molybdenum cofactor. Molybdoenzyme molybdenum cofactor + GTP <=> Guanylyl molybdenum cofactor + Diphosphate (R11581, EC 2.7.7.77). Catalysed by molybdenum cofactor guanylyltransferase: mobA (SYNPCC7002_A2855).
  Chorismate => 4-Amino-4-deoxychorismate. Chorismate + L-Glutamine <=> 4-Amino-4-deoxychorismate + L-Glutamate (R01716, EC 2.6.1.85). Catalysed by para-aminobenzoate synthetase component I: pabB (SYNPCC7002_A1098).
  4-Amino-4-deoxychorismate => 4-Aminobenzoate. 4-Amino-4-deoxychorismate <=> 4-Aminobenzoate + Pyruvate (R05553, EC 4.1.3.38). Catalysed by 4-amino-4-deoxychorismate lyase: SYNPCC7002_A0380.
  Biopterin => Tetrahydrobiopterin. Tetrahydrobiopterin + 2 NADP+ <=> Biopterin + 2 NADPH + 2 H+ (R01812, EC 1.5.1.33). Catalysed by pteridine reductase: SYNPCC7002_A0308.
  Biopterin => 7,8-Dihydrobiopterin. 7,8-Dihydrobiopterin + NADP+ <=> Biopterin + NADPH + H+ (R12644, EC 1.5.1.33). Catalysed by pteridine reductase: SYNPCC7002_A0308.
  THF-polyglutamate <=> THF-polyglutamate. ATP + THF-polyglutamate(n) + L-Glutamate <=> ADP + Orthophosphate + THF-polyglutamate(n+1) (R04241, EC 6.3.2.17). Catalysed by dihydrofolate synthase / folylpolyglutamate synthase: folC.

## Modules complete in this genome
  Molybdenum cofactor biosynthesis, GTP => molybdenum cofactor (M00880)
  PreQ1 biosynthesis, GTP => 7-Aminomethyl-7-deazaguanine (M00988)
